# Solute transport > primary active transport > P-type ATPase superfamily > P3 family

Organism: Saccharum spontaneum
Source: MapMan bin assignment (PLAZA 5.0)

Solute transport > primary active transport > P-type ATPase superfamily > P3 family > P3A-type proton-translocating ATPase (AHA) (32):
- Sspon.01G0000090-1A
- Sspon.01G0000090-1P
- Sspon.01G0000090-2D
- Sspon.01G0001820-1A
- Sspon.01G0001820-2B
- Sspon.01G0001820-3D
- Sspon.01G0025350-1A
- Sspon.01G0025350-2C
- Sspon.01G0025350-3D
- Sspon.01G0051080-1C
- Sspon.01G0051080-2D
- Sspon.02G0023130-1A
- Sspon.02G0023130-2B
- Sspon.02G0023130-3C
- Sspon.02G0032530-1A
- Sspon.02G0032530-2B
- Sspon.02G0032530-3D
- Sspon.03G0041010-1C
- Sspon.04G0001490-1A
- Sspon.04G0001490-1P
- Sspon.04G0001490-2B
- Sspon.04G0001490-2P
- Sspon.04G0001490-3C
- Sspon.04G0001490-4D
- Sspon.05G0001970-1A
- Sspon.05G0001970-2B
- Sspon.05G0001970-3D
- Sspon.07G0029600-2D
- Sspon.08G0004920-1A
- Sspon.08G0004920-2B
- Sspon.08G0004920-3C
- Sspon.08G0004920-4D

Identifier: 24.1.2.3
Parent bin: Solute transport > primary active transport > P-type ATPase superfamily
Child terms with annotated genes: Solute transport > primary active transport > P-type ATPase superfamily > P3 family > P3A-type proton-translocating ATPase (AHA) (32)
